L-valine degradation in Cryobacterium roopkundense

Class: Amino-acid degradation. Proteins placed by automatic annotation (unreviewed entries).

Member: 3-hydroxyisobutyrate dehydrogenase (EC 1.1.1.31). Genes: GY21_13005 (A0A099J3X3)
  3-hydroxy-2-methylpropanoate + NAD(+) = 2-methyl-3-oxopropanoate + NADH + H(+) [RHEA:17681]
